# Carbapenem biosynthesis - Qiania dongpingensis
KEGG pathway qdo00332
Organism: Qiania dongpingensis (Prokaryotes > Bacteria > Clostridia > Qiania)
The steps and any description are KEGG's general ones. This genome's genes are matched to them by orthology.
Class: Metabolism > Biosynthesis of other secondary metabolites

## Reactions
- L-Glutamate => L-Glutamyl 5-phosphate. ATP + L-Glutamate <=> ADP + L-Glutamyl 5-phosphate (R00239, EC 2.7.2.11). Catalysed by glutamate 5-kinase: proB (H9Q78_01295).
- L-Glutamyl 5-phosphate => L-Glutamate 5-semialdehyde. L-Glutamate 5-semialdehyde + Orthophosphate + NADP+ <=> L-Glutamyl 5-phosphate + NADPH + H+ (R03313, EC 1.2.1.41). Catalysed by glutamate-5-semialdehyde dehydrogenase: H9Q78_01275.
